Protoporphyrin-IX biosynthesis in Clostridium tagluense

Class: Porphyrin-containing compound metabolism. Proteins placed by automatic annotation (unreviewed entries).

Sub-pathway: 5-aminolevulinate from L-glutamyl-tRNA(Glu)
Step 1 of 2: glutamyl-tRNA reductase (EC 1.2.1.70). Genes: hemA (Ctaglu_14050, A0A401UJY7)
  (S)-4-amino-5-oxopentanoate + tRNA(Glu) + NADP(+) = L-glutamyl-tRNA(Glu) + NADPH + H(+) [RHEA:12344]
Step 2 of 2: glutamate-1-semialdehyde 2,1-aminomutase (EC 5.4.3.8). Genes: hemL (Ctaglu_14040, A0A401UJP0)
  (S)-4-amino-5-oxopentanoate = 5-aminolevulinate [RHEA:14265]

Sub-pathway: coproporphyrinogen-III from 5-aminolevulinate
Step 1 of 4: porphobilinogen synthase (EC 4.2.1.24). Genes: hemB (Ctaglu_43770, A0A401UTB7)
  2 5-aminolevulinate = porphobilinogen + 2 H2O + H(+) [RHEA:24064]
